Pathway: Protein export - Emys orbicularis (European pond turtle)
KEGG pathway eob03060
Organism: Emys orbicularis (European pond turtle) (Eukaryotes > Animals > Reptiles > Testudines)
Projected from a reference pathway through KEGG orthologs, so not all of it need apply to this organism.
Only part of this genome's gene assignments is listed here.
Class: Genetic Information Processing > Folding, sorting and degradation

The protein export is the active transport of proteins from the cytoplasm to the exterior of the cell, or to the periplasmic compartment in Gram-negative bacteria. The sec dependent pathway is the general protein export system that transports newly synthesized proteins into or across the cell membrane. The translocation channel is formed from a conserved trimeric membrane protein complex, called the Sec61/SecY complex. The twin-arginine translocation (Tat) pathway is another protein transport system that transports folded proteins in bacteria, archaea, and chloroplasts. Many Tat systems comprise three functionally different membrane proteins, TatA, TatB, and TatC, but TatA and TatE seem to have overlapping functions, with TatA having by far the more important role.

Genes:
GET3 (135891836): arsenite/tail-anchored protein-transporting ATPase [K01551; EC 7.3.2.7, 7.3.-.-]
SRP19 (135880037): signal recognition particle subunit SRP19 [K03105]
SRP72 (135878989): signal recognition particle subunit SRP72 [K03108]
SRP9 (135875777): signal recognition particle subunit SRP9 [K03109]
SEC61G (135874138): protein transport protein SEC61 subunit gamma and related proteins [K07342]
SEC61B (135873694): protein transport protein SEC61 subunit beta [K09481]
HSPA5 (135891373): endoplasmic reticulum chaperone BiP [K09490; EC 5.6.1.10]
SEC63 (135875953): translocation protein SEC63 [K09540]
IMMP1L (135878167): mitochondrial inner membrane protease subunit 1 [K09647; EC 3.4.21.-]
IMMP2L (135895523): mitochondrial inner membrane protease subunit 2 [K09648; EC 3.4.21.-]
SEC61A2 (135880823): protein transport protein SEC61 subunit alpha [K10956]
SEC61A1 (135881906): protein transport protein SEC61 subunit alpha [K10956]
SEC62 (135883494): translocation protein SEC62 [K12275]
SPCS3 (135879021): signal peptidase complex subunit 3 [K12948; EC 3.4.-.-]
SRPRA (135889272): signal recognition particle receptor subunit alpha [K13431]
SGTA (135893989): small glutamine-rich tetratricopeptide repeat-containing protein alpha [K16365]
GET4 (135884504): Golgi to ER traffic protein 4 [K23387]
UBL4A (135895110): ubiquitin-like protein 4 [K23388]
